One subsystem of ecMitoYeast_batch (mitoYeast-GEM), a genome-scale metabolic model of Saccharomyces cerevisiae S288C: 7 reactions and 3 genes.

1. 2-aceto-2-hydroxybutanoate synthase (arm)
   2-oxobutanoate + H+ + pyruvate -> pmet_r_0016  (mitochondrion)
   Genes: (ILV6 and ILV2) or ILV2

2. 2-aceto-2-hydroxybutanoate synthase (No1)
   1.7253e-05 holo_prot_P07342 + 1.7253e-05 holo_prot_P25605 + pmet_r_0016 -> (S)-2-acetyl-2-hydroxybutanoate + CO2  (mitochondrion)
   Genes: ILV6 and ILV2

3. 2-aceto-2-hydroxybutanoate synthase (No2)
   1.7253e-05 holo_prot_P07342 + pmet_r_0016 -> (S)-2-acetyl-2-hydroxybutanoate + CO2  (mitochondrion)
   Genes: ILV2

4. 3-isopropylmalate dehydrogenase (No1)
   (2R,3S)-3-isopropylmalate + NAD + 3.0694e-05 holo_prot_P04173 -> (2S)-2-isopropyl-3-oxosuccinate + H+ + NADH  (cytoplasm)
   Genes: LEU2

5. acetolactate synthase (arm)
   H+ + 2 pyruvate -> pmet_r_0097  (mitochondrion)
   Genes: (ILV6 and ILV2) or ILV2

6. acetolactate synthase (No1)
   3.4507e-05 holo_prot_P07342 + 3.4507e-05 holo_prot_P25605 + pmet_r_0097 -> 2-acetyllactic acid + CO2  (mitochondrion)
   Genes: ILV6 and ILV2

7. acetolactate synthase (No2)
   3.4507e-05 holo_prot_P07342 + pmet_r_0097 -> 2-acetyllactic acid + CO2  (mitochondrion)
   Genes: ILV2

Genes: ILV6, ILV2, LEU2

Subsystem: C5-Branched dibasic acid metabolism